Organism: Carpinus fangiana
Source: MapMan bin assignment (PLAZA 5.0)

Glucose transporter (1):
Cfa007912

MapMan bin: Carbohydrate metabolism > starch metabolism > degradation > sugar translocation
Identifier: 3.2.3.4
Parent bin: Carbohydrate metabolism > starch metabolism > degradation
Child terms with annotated genes: Carbohydrate metabolism > starch metabolism > degradation > sugar translocation > glucose transporter (GlcT) (1)
